EMBL GEMs Paracoccus aminovorans HPD 2: Fatty Acid Degradation
Organism: Paracoccus aminovorans HPD 2
3 reactions and 6 genes.
The model file names no subsystems; reactions are grouped by the subsystem or pathway that their identifiers have in BiGG, VMH, KEGG or MetaCyc, so a group may be only a fragment of its pathway.

reaction | equation | compartment | EC | gene rule | PMID
Acyl-CoA dehydrogenase (butanoyl-CoA) | Crotonoyl-CoA + H+ + NADH -> Butanoyl-CoA + NAD+ | cytosol | 1.3.99.2 | WP_062560264.1 or WP_062562019.1 or WP_062563604.1 | -
Acyl-CoA dehydrogenase (hexanoyl-CoA) | H+ + Trans-Hex-2-enoyl-CoA + NADH -> Hexanoyl-CoA (n-C6:0CoA) + NAD+ | cytosol | 1.3.1.44 | WP_062560264.1 or WP_062562019.1 | -
Fatty acid  CoA ligase  tetradecanoate | ATP + CoA + Tetradecanoate (n-C14:0) -> AMP + Diphosphate + Tetradecanoyl-CoA (n-C14:0CoA) | cytosol | - | WP_062560316.1 or WP_062562486.1 or WP_062563089.1 | -